# Protein modification > glycosylation > O-linked glycosylation > hydroxyproline O-linked glycosylation > hydroxyproline-O-galactosyltransferase (HPGT)

Organism: Eucalyptus grandis
Source: MapMan bin assignment (PLAZA 5.0)

Genes assigned to this bin (2):
- LOC104424462 (hydroxyproline O-galactosyltransferase HPGT1)
- LOC104437012 (hydroxyproline O-galactosyltransferase HPGT3)

Identifier: 18.1.2.1.2
Parent bin: Protein modification > glycosylation > O-linked glycosylation > hydroxyproline O-linked glycosylation
